UDP-β-L-rhamnose biosynthesis

Organism: Oropetium thomaeum
Source: OthomaeumCyc enzyme list, placed on PMN pathways by enzyme name (computationally predicted pathway/genome database)

Identifier: PWY-3261
Synonyms: UDP-L-rhamnose biosynthesis
Pathway class: UDP-sugar Biosynthesis
Part of: UDP-sugars interconversion
Evidence in the reference record: computational

Summary (from the reference record of this pathway):
General Information: L-Rhamnose is a component of the plant cell wall pectic polysaccharides rhamnogalacturonan I and rhamnogalacturonan II and is also present in diverse secondary metabolites incliding anthocyanins, flavonoids and triterpenoids. Rhamnosyl transferases have been shown to utilize UDP-β-L-rhamnose as the donor substrate [PMID 1939145, 15020741], although in mung bean (Vigna radiata), both dTDP-β-L-Rhamnose and UDP-β-L-rhamnose were reported to act as sugar donors for the rhamnosylation of flavonoids [PMID 13864832]. In general UDP-D-glucose is used in plants rather than dTDP-D-glucose as a precursor in the de novo synthesis of L-rhamnose. Pathway Characteristics: Although the biosynthesis of UDP-L-rhamnose from UDP-D-glucose in Arabidopsis is thought to occur in one step through trifunctional enzymes (see reaction UDP-α-D-glucose + NADPH + H+ = UDP-L-rhamnose + NADP+ + H2O) [PMID 11554483], a second route has been postulated which presumes two enzymatic steps: first the conversion of UDP-D-glucose into UDP-4-keto-6-deoxy-L-mannose via an unidentified UDP-D-glucose-4,6-dehydratase followed by a final conversion to UDP-L-rhamnose via NRS/ER, an enzyme which has been shown to be able to catalyse in vitro the conversion of UDP-4-keto-6-deoxy-L-mannose into UDP-L-rhamnose [PMID 15020741]. To date RHM1 (a paralog of MUM4 which has been postulated to have the trifunctional activity mention hereabove) has been shown to possess a dehydratase domain that can catalyze the conversion of UDP-D-glucose into the reaction intermediate UDP-4-dehydro-6-deoxy-D-glucose; the enzyme could not however be fully expressed in E. coli [PMID 16766693].

Reaction steps:
1. UDP-α-D-glucose => H2O + UDP-4-dehydro-6-deoxy-α-D-glucose (EC 4.2.1.76; UDP-GLUCOSE-46-DEHYDRATASE-RXN)
   enzyme: UDP-glucose 4,6-dehydratase, encoded by Oropetium_20150105_18983, Oropetium_20150105_00896
2. UDP-4-dehydro-6-deoxy-α-D-glucose <=> UDP-4-dehydro-β-L-rhamnose (EC 5.1.3; RXN-18332)
   enzyme: UDP-4-dehydro-6-deoxy-alpha-D-glucose 3,5-epimerase, encoded by Oropetium_20150105_18983, Oropetium_20150105_00896
3. UDP-4-dehydro-β-L-rhamnose + NADPH + H+ => UDP-β-L-rhamnose + NADP+ (EC 1.1.1; RXN-10740)
   enzyme: UDP-4-keto-rhamnose-4-keto-reductase, encoded by Oropetium_20150105_18983, Oropetium_20150105_00896

Genes (2): Oropetium_20150105_18983, Oropetium_20150105_00896
